Sulfur metabolism in Streptococcus mitis ATCC 6249
Subsystem of AGORA2 Streptococcus mitis ATCC 6249, a genome-scale metabolic model of Streptococcus mitis ATCC 6249, version 2.01. It holds 5 reactions and 10 genes.

1. S-Alkyl-L-cysteine S-oxide alkyl-sulfenate-lyase
   S-Alkyl-L-cysteine S-oxide <-> 2-aminoacrylic acid + Alkyl sulfenate  (cytosol)
   Genes: HMPREF8571_RS08610

2. 2-mercaptoethanesulfonate,acetoacetate:NADP+ oxidoreductase
   Acetoacetate + Coenzyme M + Nicotinamide adenine dinucleotide phosphate <-> Carbon dioxide + Nicotinamide adenine dinucleotide phosphate - reduced + 2-(2-Oxopropylthio)ethanesulfonate  (cytosol)
   Genes: WP_000272339.1

3. S-Methyl-3-phospho-1-thio-D-glycerate phosphohydrolase
   Water + S-Methyl-3-phospho-1-thio-D-glycerate <-> proton + S-Methyl-1-thio-D-glycerate + hydrogenphosphate  (cytosol)
   Genes: HMPREF8571_RS03265 or WP_001139326.1

4. Thioredoxin Reductase (NADPH), EC 1.6.4.5, 1.8.1.9
   proton + Nicotinamide adenine dinucleotide phosphate - reduced + Oxidized thioredoxin -> Nicotinamide adenine dinucleotide phosphate + Reduced thioredoxin  (cytosol)
   Genes: HMPREF8571_RS05785 or HMPREF8571_RS08965
   KEGG R02016; MetaNetX MNXR104766

5. Thiosulfate thiol sulfurtransferase
   2 Reduced glutathione + thiosulfate(2-) <-> Oxidized glutathione + Hydrogen sulfide + Sulfite  (cytosol)
   Genes: WP_000639643.1 or WP_000887692.1 or WP_000863530.1 or HMPREF8571_RS07485
   MetaNetX MNXR84885